External stimuli response > light > red/far red light > substrate adaptor module of CUL4-DDB1 ubiquitin ligase complex > regulator component SPA
Magnolia biondii, MapMan bin assignment (PLAZA 5.0)

Identifier: 26.1.1.3.2
Parent bin: External stimuli response > light > red/far red light > substrate adaptor module of CUL4-DDB1 ubiquitin ligase complex

Genes assigned to this bin (2):
- MBI07_g20446_MAGBIO
- MBI06_g22399_MAGBIO
